UDP-N-acetyl-alpha-D-glucosamine biosynthesis in Corallococcus exiguus

Class: Nucleotide-sugar biosynthesis. Proteins placed by automatic annotation (unreviewed entries).

Sub-pathway: UDP-N-acetyl-alpha-D-glucosamine from N-acetyl-alpha-D-glucosamine 1-phosphate
Step 1 of 1: UDP-N-acetylglucosamine diphosphorylase (EC 2.7.7.23); glucosamine-1-phosphate N-acetyltransferase (EC 2.3.1.157). Genes: glmU (GTZ93_05790, A0A7X4Y5J2)
  N-acetyl-alpha-D-glucosamine 1-phosphate + UTP + H(+) = UDP-N-acetyl-alpha-D-glucosamine + diphosphate [RHEA:13509]
  alpha-D-glucosamine 1-phosphate + acetyl-CoA = N-acetyl-alpha-D-glucosamine 1-phosphate + CoA + H(+) [RHEA:13725]
